Organism: Actinomadura harenae. Proteins placed by automatic annotation (unreviewed entries).

Other members. Genes: EBO15_01015 (A0A3M2MEB5)

Pathway: glycosylphosphatidylinositol-anchor biosynthesis (glycolipid biosynthesis) in Actinomadura harenae.
